# Protein translocation > endoplasmic reticulum > GET post-translational insertion system > GET4-GET5 scaffold subcomplex > GET3-recruitment component GET4

Organism: Salvia bowleyana
Source: MapMan bin assignment (PLAZA 5.0)

Genes assigned to this bin (1):
- SalBow8G2974

Identifier: 23.3.2.3.1
Parent bin: Protein translocation > endoplasmic reticulum > GET post-translational insertion system > GET4-GET5 scaffold subcomplex
